Pathway: Polyketide sugar unit biosynthesis - Gemmata massiliana
KEGG pathway gms00523
Organism: Gemmata massiliana (Prokaryotes > Bacteria > Planctomycetota > Gemmata)
Genes are placed on KEGG's reference pathway by orthology. The organism may not use every step.
Class: Metabolism > Metabolism of terpenoids and polyketides

dTDP-L-Rha biosynthesis, Glc-1P => dTDP-L-Rha (module M00793, complete in this genome):
1. D-Glucose 1-phosphate => dTDP-glucose. dTTP + D-Glucose 1-phosphate <=> Diphosphate + dTDP-glucose (R02328, EC 2.7.7.24). Catalysed by glucose-1-phosphate thymidylyltransferase: SOIL9_82930.
2. dTDP-glucose => dTDP-4-oxo-6-deoxy-D-glucose. dTDP-glucose <=> dTDP-4-oxo-6-deoxy-D-glucose + H2O (R06513, EC 4.2.1.46). Catalysed by dTDP-glucose 4,6-dehydratase: SOIL9_38270, SOIL9_72580, SOIL9_82940.
3. dTDP-4-oxo-6-deoxy-D-glucose <=> dTDP-4-dehydro-beta-L-rhamnose (R06514, EC 5.1.3.13). Catalysed by dTDP-4-dehydrorhamnose 3,5-epimerase: SOIL9_26660, SOIL9_49970.
4. dTDP-4-dehydro-beta-L-rhamnose => dTDP-L-rhamnose. dTDP-L-rhamnose + NADP+ <=> dTDP-4-dehydro-beta-L-rhamnose + NADPH + H+ (R02777, EC 1.1.1.133). Catalysed by dTDP-4-dehydrorhamnose reductase: SOIL9_41760.

Modules complete in this genome:
dTDP-L-Rha biosynthesis, Glc-1P => dTDP-L-Rha (M00793)
